Pathway: Pantothenate and CoA biosynthesis - Tigriopus californicus (tidepool copepod)
KEGG pathway tcf00770
Organism: Tigriopus californicus (tidepool copepod) (Eukaryotes > Animals > other Arthropods > Crustaceans)
Genes are placed on KEGG's reference pathway by orthology. The organism may not use every step.
Only part of this genome's gene assignments is listed here.
Class: Metabolism > Metabolism of cofactors and vitamins

Pyrimidine degradation, uracil => beta-alanine, thymine => 3-aminoisobutanoate (module M00046, complete in this genome)
Step 1: Uracil <=> 5,6-Dihydrouracil. 5,6-Dihydrouracil + NADP+ <=> Uracil + NADPH + H+ (R00978, EC 1.3.1.2). Catalysed by dihydropyrimidine dehydrogenase (NADP+): su(r) (131890072).
Step 2: 5,6-Dihydrouracil => 3-Ureidopropionate. 5,6-Dihydrouracil + H2O <=> 3-Ureidopropionate (R02269, EC 3.5.2.2). Catalysed by dihydropyrimidinase: 131881359, 131881360.
Step 3: 3-Ureidopropionate => beta-Alanine. 3-Ureidopropionate + H2O <=> beta-Alanine + CO2 + Ammonia (R00905, EC 3.5.1.6). Catalysed by beta-ureidopropionase: 131876807.
Step 4: New starting compound: Thymine => (R)-5,6-Dihydrothymine. (R)-5,6-Dihydrothymine + NADP+ <=> Thymine + NADPH + H+ (R01415, EC 1.3.1.2). Catalysed by dihydropyrimidine dehydrogenase (NADP+): su(r).
Step 5: (R)-5,6-Dihydrothymine => (R)-3-Ureidoisobutyrate. (R)-5,6-Dihydrothymine + H2O <=> (R)-3-Ureidoisobutyrate (R03055, EC 3.5.2.2). Catalysed by dihydropyrimidinase: 131881359, 131881360.
Step 6: (R)-3-Ureidoisobutyrate => (R)-3-Amino-2-methylpropanoate. (R)-3-Ureidoisobutyrate + H2O <=> (R)-3-Amino-2-methylpropanoate + CO2 + Ammonia (R04666, EC 3.5.1.6). Catalysed by beta-ureidopropionase: 131876807.

Further reactions
* (R)-4'-Phosphopantothenoyl-L-cysteine => Pantetheine 4'-phosphate. (R)-4'-Phosphopantothenoyl-L-cysteine <=> Pantetheine 4'-phosphate + CO2 (R03269, EC 4.1.1.36). Catalysed by phosphopantothenoylcysteine decarboxylase: Ppcdc (131886556).
* Pantetheine 4'-phosphate <=> Dephospho-CoA. ATP + Pantetheine 4'-phosphate <=> Diphosphate + Dephospho-CoA (R03035, EC 2.7.7.3). Catalysed by phosphopantetheine adenylyltransferase / dephospho-CoA kinase: Ppat-Dpck (131882471).
* L-Valine <=> 3-Methyl-2-oxobutanoic acid. L-Valine + 2-Oxoglutarate <=> 3-Methyl-2-oxobutanoic acid + L-Glutamate (R01214, EC 2.6.1.42). Catalysed by branched-chain amino acid aminotransferase: Bcat (131881984).
* L-Aspartate => beta-Alanine. L-Aspartate <=> beta-Alanine + CO2 (R00489, EC 4.1.1.11). Catalysed by sulfinoalanine decarboxylase / aspartate 1-decarboxylase: 131877242, 131882931.
* Pantothenate => D-4'-Phosphopantothenate. ATP + Pantothenate <=> ADP + D-4'-Phosphopantothenate (R03018, EC 2.7.1.33). Catalysed by type II pantothenate kinase: fbl (131884011).
* Dephospho-CoA => CoA. ATP + Dephospho-CoA <=> ADP + CoA (R00130, EC 2.7.1.24). Catalysed by phosphopantetheine adenylyltransferase / dephospho-CoA kinase: Ppat-Dpck.
* 3-Aminopropanal => beta-Alanine. 3-Aminopropanal + NAD+ + H2O <=> beta-Alanine + NADH + H+ (R00904, EC 1.2.1.3). Catalysed by aldehyde dehydrogenase (NAD+): Aldh (131879670), 131881446, 131882968.
* CoA + Apo-[acyl-carrier protein] => Acyl-carrier protein + Adenosine 3',5'-bisphosphate. CoA + Apo-[acyl-carrier protein] <=> Adenosine 3',5'-bisphosphate + Acyl-carrier protein (R01625, EC 2.7.8.-). Catalysed by 4'-phosphopantetheinyl transferase: 131889647.
* Pyruvate => (S)-2-Acetolactate. (S)-2-Acetolactate + CO2 <=> 2 Pyruvate (R00226, EC 2.2.1.6). Catalysed by acetolactate synthase I/II/III large subunit: 131879373.
* Pantetheine => Pantetheine 4'-phosphate. ATP + Pantetheine <=> ADP + Pantetheine 4'-phosphate (R02971, EC 2.7.1.33). Catalysed by type II pantothenate kinase: fbl.
* N-((R)-Pantothenoyl)-L-cysteine => (R)-4'-Phosphopantothenoyl-L-cysteine. ATP + N-((R)-Pantothenoyl)-L-cysteine <=> ADP + (R)-4'-Phosphopantothenoyl-L-cysteine (R04391, EC 2.7.1.33). Catalysed by type II pantothenate kinase: fbl.

Modules complete in this genome
* Pyrimidine degradation, uracil => beta-alanine, thymine => 3-aminoisobutanoate (M00046)
